A KEGG organism pathway
Organism: Mesocricetus auratus (golden hamster) (Eukaryotes > Animals > Mammals > Rodents)
Projected from a reference pathway through KEGG orthologs, so not all of it need apply to this organism.

[Reaction sequence 1]
(1) sn-Glycerol 3-phosphate => 1-Acyl-sn-glycerol 3-phosphate. sn-Glycerol 3-phosphate + Acyl-CoA <=> 1-Acyl-sn-glycerol 3-phosphate + CoA (R00851, EC 2.3.1.15). Catalysed by glycerol-3-phosphate O-acyltransferase 1/2: Gpat2 (101832783), Gpam (101836567); glycerol-3-phosphate O-acyltransferase 3/4: Gpat4 (101837759), Gpat3 (101840381).
(2) 1-Acyl-sn-glycerol 3-phosphate => Phosphatidate. Phosphatidate + CoA <=> 1-Acyl-sn-glycerol 3-phosphate + Acyl-CoA (R02241, EC 2.3.1.51). Catalysed by lysophosphatidate acyltransferase: Agpat1 (101832858), Agpat2 (101837369); lysocardiolipin and lysophospholipid acyltransferase: Lclat1 (101829890); lysophospholipid acyltransferase 1/2: Mboat2 (101829022), Mboat1 (101840516); lysophosphatidic acid acyltransferase / lysophosphatidylinositol acyltransferase: Agpat4 (101825374), Agpat3 (101830327); lysophosphatidiate acyltransferase: Agpat5 (101834926).
(3) Phosphatidate => 1,2-Diacyl-sn-glycerol. Phosphatidate + H2O <=> 1,2-Diacyl-sn-glycerol + Orthophosphate (R02239, EC 3.1.3.4). Catalysed by phospholipid phosphatase: Plpp1 (101843010), Plpp3 (101844552), Plpp2 (101844957); phosphatidate phosphatase LPIN: Lpin3 (101824022), Lpin2 (101827874), Lpin1 (101836410); diacylglycerol diphosphate phosphatase / phosphatidate phosphatase: Plpp4 (101837740), Plpp5 (101839358).
(4) 1,2-Diacyl-sn-glycerol => Triacylglycerol. Triacylglycerol + CoA <=> 1,2-Diacyl-sn-glycerol + Acyl-CoA (R02251, EC 2.3.1.20). Catalysed by diacylglycerol O-acyltransferase 1: Dgat1 (101839431); diacylglycerol O-acyltransferase 2: Dgat2 (101828109); 2-acylglycerol O-acyltransferase 3: Mogat3 (101825766).

[Reaction sequence 2]
(1) Triacylglycerol => 1,2-Diacyl-sn-glycerol. Triacylglycerol + H2O <=> 1,2-Diacyl-sn-glycerol + Fatty acid (R02250, EC 3.1.1.3). Catalysed by bile salt-stimulated lipase: Cel (101833367); patatin-like phospholipase domain-containing protein 3: Pnpla3 (101824852); pancreatic triacylglycerol lipase: 101830117, 101835036; pancreatic lipase-related protein 1: Pnliprp1 (101835290); pancreatic lipase-related protein 2: 101830389; gastric triacylglycerol lipase: 101823691; patatin-like phospholipase domain-containing protein 2: Pnpla2 (101835287); hepatic triacylglycerol lipase: Lipc (101831319); endothelial lipase: Lipg (101842081).
(2) 1,2-Diacyl-sn-glycerol => 1-Acylglycerol. 1,2-Diacyl-sn-glycerol + H2O <=> 1-Acylglycerol + Fatty acid (R02687, EC 3.1.1.3). Catalysed by bile salt-stimulated lipase: Cel; patatin-like phospholipase domain-containing protein 3: Pnpla3; pancreatic triacylglycerol lipase: 101830117, 101835036; pancreatic lipase-related protein 1: Pnliprp1; pancreatic lipase-related protein 2: 101830389; gastric triacylglycerol lipase: 101823691; patatin-like phospholipase domain-containing protein 2: Pnpla2; hepatic triacylglycerol lipase: Lipc; endothelial lipase: Lipg.
(3) 1-Acylglycerol => Glycerol. 1-Acylglycerol + H2O <=> Glycerol + Fatty acid (R01351, EC 3.1.1.23). Catalysed by acylglycerol lipase: Mgll (101834094); abhydrolase domain-containing protein 16A: Abhd16a (101825027).

[Further reactions]
* Glycerol => sn-Glycerol 3-phosphate. ATP + Glycerol <=> ADP + sn-Glycerol 3-phosphate (R00847, EC 2.7.1.30). Catalysed by glycerol kinase: Gk (101826822), 101826957, Gk2 (101829870).
* 1-Acylglycerol => 1-Acyl-sn-glycerol 3-phosphate. ATP + 1-Acylglycerol <=> ADP + 1-Acyl-sn-glycerol 3-phosphate (R02757, EC 2.7.1.94). Catalysed by acylglycerol kinase: Agk (101841233).
* 1-Acylglycerol => 1,2-Diacyl-sn-glycerol. Acyl-CoA + 1-Acylglycerol <=> CoA + 1,2-Diacyl-sn-glycerol (R03755, EC 2.3.1.22). Catalysed by 2-acylglycerol O-acyltransferase 3: Mogat3; 2-acylglycerol O-acyltransferase 2: Mogat2 (101828550), 101828835; 2-acylglycerol O-acyltransferase 1: Mogat1 (101832016); DGAT1/2-independent enzyme synthesizing storage lipids: Tmem68 (101843270).
* 1,2-Diacyl-sn-glycerol => Phosphatidate. ATP + 1,2-Diacyl-sn-glycerol <=> ADP + Phosphatidate (R02240, EC 2.7.1.107). Catalysed by diacylglycerol kinase (ATP): Dgkk (101822798), Dgkb (101826461), Dgki (101826475), Dgkh (101826614), Dgka (101828389), Dgkd (101829916), Dgkg (101830429), Dgkq (101830711), Dgke (101834289), Dgkz (101838014).
* Digalactosyl-diacylglycerol => 1,2-Diacyl-3-beta-D-galactosyl-sn-glycerol. Digalactosyl-diacylglycerol + H2O <=> 1,2-Diacyl-3-beta-D-galactosyl-sn-glycerol + D-Galactose (R04470, EC 3.2.1.22). Catalysed by alpha-galactosidase: Gla (101843049).
* Triacylglycerol => Fatty acid + 1,2-Diacyl-sn-glycerol. Glycerol + Fatty acid <=> Triacylglycerol (R01350, EC 3.1.1.34). Catalysed by lipoprotein lipase: Lpl (101841994).
* 1-Acylglycerol => 1,2-Diacyl-sn-glycerol. 2,3-Dehydroacyl-CoA + 1-Acylglycerol <=> CoA + 1,2-Diacyl-sn-glycerol (R03756, EC 2.3.1.22). Catalysed by 2-acylglycerol O-acyltransferase 3: Mogat3; 2-acylglycerol O-acyltransferase 2: Mogat2, 101828835; 2-acylglycerol O-acyltransferase 1: Mogat1; DGAT1/2-independent enzyme synthesizing storage lipids: Tmem68.
* Glycerone => Glycerone phosphate. ATP + Glycerone <=> ADP + Glycerone phosphate (R01011, EC 2.7.1.29). Catalysed by triose/dihydroxyacetone kinase / FAD-AMP lyase (cyclizing): Tkfc (101840859).
* Glycerol <=> D-Glyceraldehyde. Glycerol + NAD+ <=> D-Glyceraldehyde + NADH + H+ (R01036, EC 1.1.1.21). Catalysed by aldehyde reductase: Akr1b10 (101824903), 101840308, Akr1b10 (101840583), 110343175.
* D-Glyceraldehyde <=> D-Glycerate. D-Glyceraldehyde + NAD+ + H2O <=> D-Glycerate + NADH + H+ (R01752, EC 1.2.1.3). Catalysed by aldehyde dehydrogenase (NAD+): Aldh3a2 (101827997), Aldh2 (101831877), Aldh1b1 (101842889); aldehyde dehydrogenase family 9 member A1: Aldh9a1 (101838319); aldehyde dehydrogenase family 7 member A1: Aldh7a1 (101822560).
* D-Glycerate => 2-Phospho-D-glycerate. D-Glycerate + ATP <=> 2-Phospho-D-glycerate + ADP (R08572, EC 2.7.1.165). Catalysed by glycerate 2-kinase: Glyctk (101843061).
* Glycerol <=> D-Glyceraldehyde. Glycerol + NADP+ <=> D-Glyceraldehyde + NADPH + H+ (R01041, EC 1.1.1.2, 1.1.1.21). Catalysed by alcohol dehydrogenase (NADP+): Akr1a1 (101830331); aldehyde reductase: Akr1b10, 101840308, 110343175.

This pathway is Glycerolipid metabolism - Mesocricetus auratus (golden hamster).
KEGG pathway maua00561
Class: Metabolism > Lipid metabolism

[Modules complete in this genome]
* Acylglycerol degradation (M00098)
* Triacylglycerol biosynthesis (M00089)
